A KEGG organism pathway
Organism: Halobacterium hubeiense (Prokaryotes > Archaea > Methanobacteriota > Halobacterium)
The steps and any description are KEGG's general ones. This genome's genes are matched to them by orthology.

[Reactions]
- L-Glutamate => gamma-L-Glutamyl-L-cysteine. ATP + L-Glutamate + L-Cysteine <=> ADP + Orthophosphate + gamma-L-Glutamyl-L-cysteine (R00894, EC 6.3.2.2). Catalysed by glutamate---cysteine ligase / carboxylate-amine ligase: gshA (Hhub_2501).
- Glutathione => Cys-Gly + L-Glutamate. Glutathione + H2O <=> Cys-Gly + L-Glutamate (R00494, EC 3.4.19.13). Catalysed by gamma-glutamyltranspeptidase / glutathione hydrolase: ggt (Hhub_1341).
- Glutathione + L-Amino acid => (5-L-Glutamyl)-L-amino acid + Cys-Gly. Glutathione + L-Amino acid <=> Cys-Gly + (5-L-Glutamyl)-L-amino acid (R01262, EC 2.3.2.2). Catalysed by gamma-glutamyltranspeptidase / glutathione hydrolase: ggt.
- R-S-Glutathione => R-S-Cysteinylglycine + L-Glutamate. R-S-Glutathione + H2O <=> R-S-Cysteinylglycine + L-Glutamate (R03916, EC 2.3.2.2). Catalysed by gamma-glutamyltranspeptidase / glutathione hydrolase: ggt.
- NADP+ => NADPH. Isocitrate + NADP+ <=> 2-Oxoglutarate + CO2 + NADPH + H+ (R00267, EC 1.1.1.42). Catalysed by isocitrate dehydrogenase: icd (Hhub_3217).
- NADP+ => NADPH. 6-Phospho-D-gluconate + NADP+ <=> D-Ribulose 5-phosphate + CO2 + NADPH + H+ (R01528, EC 1.1.1.44). Catalysed by 6-phosphogluconate dehydrogenase: gndA (Hhub_1082).
- Bis-gamma-glutamylcystine => gamma-L-Glutamyl-L-cysteine. 2 gamma-L-Glutamyl-L-cysteine + NADP+ <=> Bis-gamma-glutamylcystine + NADPH + H+ (R02742, EC 1.8.1.13). Catalysed by bis-gamma-glutamylcystine reductase: Hhub_1338.

The pathway described above: Glutathione metabolism - Halobacterium hubeiense
KEGG pathway hhb00480
Class: Metabolism > Metabolism of other amino acids
